Carbon fixation in photosynthetic organisms - Streptococcus anginosus SA1
KEGG pathway sans00710
Organism: Streptococcus anginosus SA1 (Prokaryotes > Bacteria > Bacilli > Streptococcus)
Projected from a reference pathway through KEGG orthologs, so not all of it need apply to this organism.
Class: Metabolism > Energy metabolism

Reductive pentose phosphate cycle (Calvin cycle) (module M00165, partly present):
(1) CO2 + D-Ribulose 1,5-bisphosphate => 3-Phospho-D-glycerate. Reaction R00024. No gene is listed for this step.
(2) 3-Phospho-D-glycerate => 3-Phospho-D-glyceroyl phosphate. ATP + 3-Phospho-D-glycerate <=> ADP + 3-Phospho-D-glyceroyl phosphate (R01512, EC 2.7.2.3). Catalysed by phosphoglycerate kinase: DK43_09170.
(3) 3-Phospho-D-glyceroyl phosphate => D-Glyceraldehyde 3-phosphate. D-Glyceraldehyde 3-phosphate + Orthophosphate + NAD+ <=> 3-Phospho-D-glyceroyl phosphate + NADH + H+ (R01061, EC 1.2.1.12). Catalysed by glyceraldehyde 3-phosphate dehydrogenase (phosphorylating): DK43_01350.
(4) D-Glyceraldehyde 3-phosphate <=> Glycerone phosphate (R01015, EC 5.3.1.1). Catalysed by triosephosphate isomerase (TIM): DK43_00165, DK43_03565.
(5) D-Glyceraldehyde 3-phosphate + Glycerone phosphate => D-Fructose 1,6-bisphosphate. D-Fructose 1,6-bisphosphate <=> Glycerone phosphate + D-Glyceraldehyde 3-phosphate (R01068, EC 4.1.2.13). Catalysed by fructose-bisphosphate aldolase, class II: DK43_08445.
(6) D-Fructose 1,6-bisphosphate => D-Fructose 6-phosphate. D-Fructose 1,6-bisphosphate + H2O <=> D-Fructose 6-phosphate + Orthophosphate (R00762, EC 3.1.3.11). Catalysed by fructose-1,6-bisphosphatase III: DK43_06390.
(7) D-Fructose 6-phosphate + D-Glyceraldehyde 3-phosphate <=> D-Erythrose 4-phosphate + D-Xylulose 5-phosphate (R01067, EC 2.2.1.1). Catalysed by transketolase: DK43_09035.
(8) D-Erythrose 4-phosphate + Glycerone phosphate => Sedoheptulose 1,7-bisphosphate. Sedoheptulose 1,7-bisphosphate <=> Glycerone phosphate + D-Erythrose 4-phosphate (R01829, EC 4.1.2.13). Catalysed by fructose-bisphosphate aldolase, class II: DK43_08445.
(9) From the product of step 7: D-Erythrose 4-phosphate + D-Fructose 6-phosphate => Sedoheptulose 7-phosphate + D-Glyceraldehyde 3-phosphate. Sedoheptulose 7-phosphate + D-Glyceraldehyde 3-phosphate <=> D-Erythrose 4-phosphate + D-Fructose 6-phosphate (R08575, EC 2.2.1.2). Catalysed by transaldolase: DK43_03480.
(10) From the product of step 8: Sedoheptulose 1,7-bisphosphate => Sedoheptulose 7-phosphate. Reaction R01845. No gene is listed for this step.
(11) Sedoheptulose 7-phosphate + D-Glyceraldehyde 3-phosphate <=> D-Ribose 5-phosphate + D-Xylulose 5-phosphate (R01641, EC 2.2.1.1). Catalysed by transketolase: DK43_09035.
(12) D-Ribose 5-phosphate <=> D-Ribulose 5-phosphate (R01056, EC 5.3.1.6). Catalysed by ribose 5-phosphate isomerase A: DK43_03580.
(13) From the product of step 11: D-Xylulose 5-phosphate => D-Ribulose 5-phosphate. D-Ribulose 5-phosphate <=> D-Xylulose 5-phosphate (R01529, EC 5.1.3.1). Catalysed by ribulose-phosphate 3-epimerase: DK43_01305.
(14) D-Ribulose 5-phosphate => D-Ribulose 1,5-bisphosphate. Reaction R01523. No gene is listed for this step.

C4-dicarboxylic acid cycle, phosphoenolpyruvate carboxykinase type (module M00170, partly present):
(1) Phosphoenolpyruvate => Oxaloacetate. Orthophosphate + Oxaloacetate <=> H2O + Phosphoenolpyruvate + CO2 (R00345, EC 4.1.1.31). Catalysed by phosphoenolpyruvate carboxylase: DK43_03540.
(2) Oxaloacetate <=> L-Aspartate. Reaction R00355. No gene is listed for this step.
(3) L-Aspartate <=> Oxaloacetate. Reaction R00355. No gene is listed for this step.
(4) Oxaloacetate => Phosphoenolpyruvate. ATP + Oxaloacetate <=> ADP + Phosphoenolpyruvate + CO2 (R00341, EC 4.1.1.49). Catalysed by phosphoenolpyruvate carboxykinase (ATP): DK43_07920.

Further reactions:
* Pyruvate => Phosphoenolpyruvate. ATP + Pyruvate + Orthophosphate <=> AMP + Phosphoenolpyruvate + Diphosphate (R00206, EC 2.7.9.1). Catalysed by pyruvate, orthophosphate dikinase: DK43_06405.

Compounds on the reference map, across all species:
H2O; CO2; Pyruvate; Oxaloacetate; L-Alanine; L-Aspartate; Phosphoenolpyruvate; D-Fructose 6-phosphate; Glycerone phosphate; D-Ribose 5-phosphate; D-Glyceraldehyde 3-phosphate; (S)-Malate; 3-Phospho-D-glycerate; D-Ribulose 5-phosphate; D-Xylulose 5-phosphate; 3-Phospho-D-glyceroyl phosphate; D-Erythrose 4-phosphate; D-Fructose 1,6-bisphosphate; Sedoheptulose 1,7-bisphosphate; D-Ribulose 1,5-bisphosphate; Sedoheptulose 7-phosphate

Related pathways:
* Glycolysis / Gluconeogenesis; Phenylalanine, tyrosine and tryptophan biosynthesis; Glyoxylate and dicarboxylate metabolism; Other carbon fixation pathways
